MapMan bin: Protein translocation > nucleus > nucleocytoplasmic transport > Ran-activating protein (Ran-GAP)
Species: Oryza sativa Kitaake
Database: MapMan bin assignment (PLAZA 5.0)
Identifier: 23.5.1.4
Parent bin: Protein translocation > nucleus > nucleocytoplasmic transport

Genes assigned to this bin (1):
- OsKitaake05g246300
